# Carbohydrate metabolism > oligosaccharide metabolism > galactinol synthase

Organism: Asparagus officinalis
Source: MapMan bin assignment (PLAZA 5.0)

Genes assigned to this bin (4):
- evm.TU.AsparagusV1_05.1342.V1.1
- evm.TU.AsparagusV1_07.1203.V1.1
- evm.TU.AsparagusV1_08.3272.V1.1
- evm.TU.AsparagusV1_07.1204.V1.1

Identifier: 3.4.1
Parent bin: Carbohydrate metabolism > oligosaccharide metabolism
